Path2Models BMID000000142399: D-Arginine and D-ornithine metabolism
Organism: Azospirillum brasilense Sp245
3 reactions and 1 gene.
The model assigns no subsystems; reactions are grouped by the KEGG pathway of their KEGG reaction, so a group may be only a fragment of its pathway. Arrows are two-way because the pipeline did not curate directions.

reaction | equation | compartment | EC | gene rule | PMID
MNXR15203_i: D-Arginine:2-oxoglutarate aminotransferase | D-argininium(1+) + a 2-oxocarboxylate <-> 5-guanidino-2-oxopentanoate + a D-amino acid | intracellular | 2.6.1.21 | AZOBR_p110017 | -
MNXR15056_i: D-Ornithine:2-oxoglutarate aminotransferase | D-ornithinium(1+) + a 2-oxocarboxylate <-> 5-amino-2-oxopentanoic acid zwitterion + a D-amino acid | intracellular | 2.6.1.21 | AZOBR_p110017 | -
MNXR1771_i: D-Ornithine:oxygen oxidoreductase (deaminating) | NH4(+) + 5-amino-2-oxopentanoic acid zwitterion + hydrogen peroxide <-> D-ornithinium(1+) + H2O + dioxygen | intracellular | 1.4.3.3 | AZOBR_p110017 | -